Nitrogen metabolism in Nocardia jiangxiensis NBRC 101359
Subsystem of EMBL GEMs Nocardia jiangxiensis NBRC 101359, a genome-scale metabolic model of Nocardia jiangxiensis NBRC 101359. It holds 12 reactions and 15 genes.
The model file names no subsystems; reactions are grouped by the subsystem or pathway that their identifiers have in BiGG, VMH, KEGG or MetaCyc, so a group may be only a fragment of its pathway.

1. Agmatine deaminase (AGMDA), EC 3.5.3.12
   Agmatine + H2O → H+ + Ammonium + N-Carbamoylputrescine  (cytosol)

2. N-carbamoylputrescine amidohydrolase (CBPAH)
   2 H+ + 2 H2O + N-Carbamoylputrescine → Bicarbonate + Ammonium + Putrescine  (cytosol)
   Genes: WP_040826398.1

3. Cyanate aminohydrolase (CYNTAH), EC 4.2.1.104
   Cyanate + 3 H+ + Bicarbonate → 2 CO2 + Ammonium  (cytosol)
   Genes: WP_040816933.1

4. Allantoinase (ALLTN), EC 3.5.2.5
   Allantoin + H2O → Allantoate + H+  (cytosol)
   Genes: WP_040825726.1 or WP_040831146.1 or WP_040831760.1 or WP_040832268.1

5. Carboxylic acid dissociation (H2CO3D)
   CO2 + H2O ⇌ Carbonic acid  (cytosol)
   Genes: WP_040825206.1 or WP_040828313.1

6. NADH:flavorubredoxin oxidoreductase (NHFRBO), EC 1.7.1.14
   H+ + NADH + 2 Nitric oxide → H2O + Nitrous oxide + NAD+  (cytosol)
   Genes: WP_040827935.1 and WP_040831799.1

7. Nitric oxide dioxygenase (NODOx), EC 1.14.12.17
   NADH + 2 Nitric oxide + 2 O2 → H+ + NAD+ + 2 Nitrate  (cytosol)
   Genes: WP_040823675.1

8. Ferredoxin-nitrate reductase (NAR_syn), EC 1.7.7.2
   2 H+ + Nitrate + 2 Reduced ferredoxin → H2O + Nitrite + 2 Oxidized ferredoxin  (cytosol)
   Genes: WP_040828136.1

9. Nitrite reductase (NADH) (NTRIRx)
   4 H+ + 3 NADH + Nitrite → H2O + 3 NAD+ + Ammonium hydroxide  (cytosol)
   Genes: WP_040820456.1 and WP_040827210.1 and WP_040827238.1

10. Nitrite reductase (NADPH) (NTRIRy), EC 1.7.1.4
   4 H+ + 3 NADPH + Nitrite → H2O + 3 NADP+ + Ammonium hydroxide  (cytosol)
   Genes: WP_040820456.1 and WP_040827210.1 and WP_040827238.1

11. Nitric oxide dioxygenase (NODOy), EC 1.14.12.17
   NADPH + 2 Nitric oxide + 2 O2 → H+ + NADP+ + 2 Nitrate  (cytosol)
   Genes: WP_040823675.1

12. Ureidoglycolate hydrolase (UGLYCH), EC 3.5.3.19
   2 H+ + H2O + (-)-Ureidoglycolate → CO2 + Glyoxylate + 2 Ammonium  (cytosol)

Genes: WP_040825726.1, WP_040831146.1, WP_040831760.1, WP_040832268.1, WP_040826398.1, WP_040816933.1, WP_040825206.1, WP_040828313.1, WP_040828136.1, WP_040827935.1, WP_040831799.1, WP_040823675.1, WP_040820456.1, WP_040827210.1, WP_040827238.1